AGORA2 Acidaminobacter hydrogenoformans DSM 2784: Aminosugar metabolism
Organism: Acidaminobacter hydrogenoformans DSM 2784
7 reactions and 7 genes.

reaction | equation | compartment | EC | gene rule | PMID
GF6PTA: Glutamine-Fructose-6-Phosphate Transaminase | D-Fructose 6-phosphate + L-glutamine => D-Glucosamine 6-phosphate + L-glutamate | cytosol | 2.6.1.16 | BLP63_RS14405 | -
UAGDP: UDP-N-Acetylglucosamine Diphosphorylase | N-Acetyl-D-glucosamine 1-phosphate + H+ + UTP => Diphosphate + UDP-N-acetyl-alpha-D-glucosamine(2-) | cytosol | 2.7.7.23 | BLP63_RS00440 and BLP63_RS00440 | -
UAG2E: UDP-N-acetylglucosamine 2-epimerase | UDP-N-acetyl-alpha-D-glucosamine(2-) <=> UDP-N-acetyl-D-mannosamine | cytosol | 5.1.3.14 | BLP63_RS00300 or BLP63_RS11590 | -
UACMAMAT: beta-1,4-N-acetylmannosaminyltransferase | UDP-N-acetyl-D-mannosamine + Undecaprenyl diphospho N-acetyl-glucosamine <=> N-Acetyl-beta-D-mannosaminyl-1,4-N-acetyl-D- glucosaminyldiphosphoundecaprenol + H+ + UDP | cytosol | 2.4.1.187 | BLP63_RS12020 | -
UAG2EMA: UDP-N-acetyl-D-glucosamine 2-epimerase (Hydrolysis) | H2O + UDP-N-acetyl-alpha-D-glucosamine(2-) <=> N-acetyl-D-mannosamine + H+ + UDP | cytosol | 3.2.1.183, 5.1.3.14, 5.1.3.7 | BLP63_RS11590 or BLP63_RS00300 | -
UAG4E: UDP-N-Acetylglucosamine 4-Epimerase | UDP-N-acetyl-alpha-D-glucosamine(2-) <=> UDP-N-acetyl-D-galactosamine(2-) | cytosol | 5.1.3.7 | BLP63_RS05270 | -
UAGCVT_r: UDP-N-acetylglucosamine 1-carboxyvinyltransferase (EC 2.5.1.7) | Phosphoenolpyruvate + UDP-N-acetyl-alpha-D-glucosamine(2-) <=> phosphate + UDP-N-acetyl-3-O-(1-carboxyvinyl)-D-glucosamine | cytosol | 2.5.1.7 | BLP63_RS11530 | -

Genes: BLP63_RS14405, BLP63_RS12020, BLP63_RS00300, BLP63_RS11590, BLP63_RS05270, BLP63_RS11530, BLP63_RS00440